# Purine metabolism - Streptococcus gwangjuensis
KEGG pathway sgw00230
Organism: Streptococcus gwangjuensis (Prokaryotes > Bacteria > Bacilli > Streptococcus)
Derived from the reference map by orthology, which does not show that the pathway is active here.
Class: Metabolism > Nucleotide metabolism

[De novo purine biosynthesis, PRPP + glutamine => IMP (module M00048, complete in this genome)]
1. 5-Phospho-alpha-D-ribose 1-diphosphate + L-Glutamine => 5-Phosphoribosylamine. 5-Phosphoribosylamine + Diphosphate + L-Glutamate <=> L-Glutamine + 5-Phospho-alpha-D-ribose 1-diphosphate + H2O (R01072, EC 2.4.2.14). Catalysed by amidophosphoribosyltransferase: D7D53_08825.
2. 5-Phosphoribosylamine => 5'-Phosphoribosylglycinamide. ATP + 5-Phosphoribosylamine + Glycine <=> ADP + Orthophosphate + 5'-Phosphoribosylglycinamide (R04144, EC 6.3.4.13). Catalysed by phosphoribosylamine---glycine ligase: purD (D7D53_08800).
3. 5'-Phosphoribosylglycinamide => 5'-Phosphoribosyl-N-formylglycinamide. 10-Formyltetrahydrofolate + 5'-Phosphoribosylglycinamide <=> Tetrahydrofolate + 5'-Phosphoribosyl-N-formylglycinamide (R04325, EC 2.1.2.2). Catalysed by phosphoribosylglycinamide formyltransferase 1: purN (D7D53_08815).
4. 5'-Phosphoribosyl-N-formylglycinamide => 2-(Formamido)-N1-(5'-phosphoribosyl)acetamidine. ATP + 5'-Phosphoribosyl-N-formylglycinamide + L-Glutamine + H2O <=> ADP + Orthophosphate + 2-(Formamido)-N1-(5'-phosphoribosyl)acetamidine + L-Glutamate (R04463, EC 6.3.5.3). Catalysed by phosphoribosylformylglycinamidine synthase: D7D53_08830.
5. 2-(Formamido)-N1-(5'-phosphoribosyl)acetamidine => Aminoimidazole ribotide. ATP + 2-(Formamido)-N1-(5'-phosphoribosyl)acetamidine <=> ADP + Orthophosphate + Aminoimidazole ribotide (R04208, EC 6.3.3.1). Catalysed by phosphoribosylformylglycinamidine cyclo-ligase: D7D53_08820.
6. Aminoimidazole ribotide => 5-Carboxyamino-1-(5-phospho-D-ribosyl)imidazole. ATP + Aminoimidazole ribotide + HCO3- <=> ADP + Orthophosphate + 5-Carboxyamino-1-(5-phospho-D-ribosyl)imidazole (R07404, EC 6.3.4.18). Catalysed by 5-(carboxyamino)imidazole ribonucleotide synthase: purK (D7D53_08790).
7. 5-Carboxyamino-1-(5-phospho-D-ribosyl)imidazole <=> 1-(5-Phospho-D-ribosyl)-5-amino-4-imidazolecarboxylate (R07405, EC 5.4.99.18). Catalysed by 5-(carboxyamino)imidazole ribonucleotide mutase: purE (D7D53_08795).
8. 1-(5-Phospho-D-ribosyl)-5-amino-4-imidazolecarboxylate <=> 1-(5'-Phosphoribosyl)-5-amino-4-(N-succinocarboxamide)-imidazole. ATP + 1-(5-Phospho-D-ribosyl)-5-amino-4-imidazolecarboxylate + L-Aspartate <=> ADP + Orthophosphate + 1-(5'-Phosphoribosyl)-5-amino-4-(N-succinocarboxamide)-imidazole (R04591, EC 6.3.2.6). Catalysed by phosphoribosylaminoimidazole-succinocarboxamide synthase: D7D53_08840.
9. 1-(5'-Phosphoribosyl)-5-amino-4-(N-succinocarboxamide)-imidazole <=> 1-(5'-Phosphoribosyl)-5-amino-4-imidazolecarboxamide. 1-(5'-Phosphoribosyl)-5-amino-4-(N-succinocarboxamide)-imidazole <=> Fumarate + 1-(5'-Phosphoribosyl)-5-amino-4-imidazolecarboxamide (R04559, EC 4.3.2.2). Catalysed by adenylosuccinate lyase: purB (D7D53_08770).
10. 1-(5'-Phosphoribosyl)-5-amino-4-imidazolecarboxamide => 1-(5'-Phosphoribosyl)-5-formamido-4-imidazolecarboxamide. 10-Formyltetrahydrofolate + 1-(5'-Phosphoribosyl)-5-amino-4-imidazolecarboxamide <=> Tetrahydrofolate + 1-(5'-Phosphoribosyl)-5-formamido-4-imidazolecarboxamide (R04560, EC 2.1.2.3). Catalysed by phosphoribosylaminoimidazolecarboxamide formyltransferase / IMP cyclohydrolase: purH (D7D53_08805).
11. 1-(5'-Phosphoribosyl)-5-formamido-4-imidazolecarboxamide <=> IMP. IMP + H2O <=> 1-(5'-Phosphoribosyl)-5-formamido-4-imidazolecarboxamide (R01127, EC 3.5.4.10). Catalysed by phosphoribosylaminoimidazolecarboxamide formyltransferase / IMP cyclohydrolase: purH.

[Guanine ribonucleotide biosynthesis, IMP => GDP,GTP (module M00050, complete in this genome)]
1. IMP => Xanthosine 5'-phosphate. IMP + NAD+ + H2O <=> Xanthosine 5'-phosphate + NADH + H+ (R01130, EC 1.1.1.205). Catalysed by IMP dehydrogenase: guaB (D7D53_09150).
2. Xanthosine 5'-phosphate => GMP. ATP + Xanthosine 5'-phosphate + Ammonia <=> AMP + Diphosphate + GMP (R01230, EC 6.3.5.2). Catalysed by GMP synthase (glutamine-hydrolysing): D7D53_04895. Alternatively: ATP + Xanthosine 5'-phosphate + L-Glutamine + H2O <=> AMP + Diphosphate + GMP + L-Glutamate (R01231, EC 6.3.5.2). Catalysed by GMP synthase (glutamine-hydrolysing): D7D53_04895.
3. GMP <=> GDP. ATP + GMP <=> ADP + GDP (R00332, EC 2.7.4.8). Catalysed by guanylate kinase: D7D53_01020.
4. GDP <=> GTP. ATP + GDP <=> ADP + GTP (R00330, EC 2.7.4.6). Catalysed by nucleoside-diphosphate kinase: D7D53_00185.

[Adenine ribonucleotide biosynthesis, IMP => ADP,ATP (module M00049, complete in this genome)]
1. IMP => N6-(1,2-Dicarboxyethyl)-AMP. GTP + IMP + L-Aspartate <=> GDP + Orthophosphate + N6-(1,2-Dicarboxyethyl)-AMP (R01135, EC 6.3.4.4). Catalysed by adenylosuccinate synthase: D7D53_08965.
2. N6-(1,2-Dicarboxyethyl)-AMP => AMP. N6-(1,2-Dicarboxyethyl)-AMP <=> Fumarate + AMP (R01083, EC 4.3.2.2). Catalysed by adenylosuccinate lyase: purB.
3. AMP <=> ADP. ATP + AMP <=> 2 ADP (R00127, EC 2.7.4.3). Catalysed by adenylate kinase: D7D53_00050.
4. ADP <=> ATP. ATP + NDP <=> ADP + Nucleoside triphosphate (R00331, EC 2.7.4.6). Catalysed by nucleoside-diphosphate kinase: D7D53_00185.

[Deoxyribonucleotide biosynthesis, ADP/GDP/CDP/UDP => dATP/dGTP/dCTP/dUTP (module M00053, complete in this genome)]
1. ADP => dADP. dADP + Thioredoxin disulfide + H2O <=> Thioredoxin + ADP (R02017, EC 1.17.4.1). Catalysed by ribonucleoside-diphosphate reductase alpha chain: nrdE (D7D53_04665); ribonucleoside-diphosphate reductase beta chain: nrdF (D7D53_04670).
2. dADP <=> dATP. ATP + dADP <=> ADP + dATP (R01137, EC 2.7.4.6). Catalysed by nucleoside-diphosphate kinase: D7D53_00185.
3. New starting compound: GDP => dGDP. dGDP + Thioredoxin disulfide + H2O <=> GDP + Thioredoxin (R02019, EC 1.17.4.1). Catalysed by ribonucleoside-diphosphate reductase alpha chain: nrdE; ribonucleoside-diphosphate reductase beta chain: nrdF.
4. dGDP <=> dGTP. ATP + dGDP <=> ADP + dGTP (R01857, EC 2.7.4.6). Catalysed by nucleoside-diphosphate kinase: D7D53_00185.
5. New starting compound: CDP => dCDP. dCDP + Thioredoxin disulfide + H2O <=> Thioredoxin + CDP (R02024, EC 1.17.4.1). Catalysed by ribonucleoside-diphosphate reductase alpha chain: nrdE; ribonucleoside-diphosphate reductase beta chain: nrdF.
6. dCDP => dCTP. ATP + dCDP <=> ADP + dCTP (R02326, EC 2.7.4.6). Catalysed by nucleoside-diphosphate kinase: D7D53_00185.
7. New starting compound: UDP => dUDP. dUDP + Thioredoxin disulfide + H2O <=> Thioredoxin + UDP (R02018, EC 1.17.4.1). Catalysed by ribonucleoside-diphosphate reductase alpha chain: nrdE; ribonucleoside-diphosphate reductase beta chain: nrdF.
8. dUDP => dUTP. ATP + dUDP <=> ADP + dUTP (R02331, EC 2.7.4.6). Catalysed by nucleoside-diphosphate kinase: D7D53_00185.

[Further reactions]
- Inosine <=> Hypoxanthine. Inosine + Orthophosphate <=> Hypoxanthine + alpha-D-Ribose 1-phosphate (R01863, EC 2.4.2.1). Catalysed by purine-nucleoside phosphorylase: D7D53_03290; purine-nucleoside phosphorylase: deoD (D7D53_03300).
- Guanosine <=> Guanine. Guanosine + Orthophosphate <=> Guanine + alpha-D-Ribose 1-phosphate (R02147, EC 2.4.2.1). Catalysed by purine-nucleoside phosphorylase: D7D53_03290; purine-nucleoside phosphorylase: deoD.
- D-Ribose 5-phosphate => 5-Phospho-alpha-D-ribose 1-diphosphate. ATP + D-Ribose 5-phosphate <=> AMP + 5-Phospho-alpha-D-ribose 1-diphosphate (R01049, EC 2.7.6.1). Catalysed by ribose-phosphate pyrophosphokinase: D7D53_03845, D7D53_08925.
- 1-(5'-Phosphoribosyl)-5-amino-4-imidazolecarboxamide <=> 5-Amino-4-imidazolecarboxyamide. 1-(5'-Phosphoribosyl)-5-amino-4-imidazolecarboxamide + Diphosphate <=> 5-Amino-4-imidazolecarboxyamide + 5-Phospho-alpha-D-ribose 1-diphosphate (R04378, EC 2.4.2.7). Catalysed by adenine phosphoribosyltransferase: D7D53_01515.
- Hypoxanthine => IMP. IMP + Diphosphate <=> Hypoxanthine + 5-Phospho-alpha-D-ribose 1-diphosphate (R01132, EC 2.4.2.8). Catalysed by hypoxanthine phosphoribosyltransferase: hpt (D7D53_09025).
- Adenine <=> Deoxyadenosine. Deoxyadenosine + Orthophosphate <=> Adenine + 2-Deoxy-D-ribose 1-phosphate (R02557, EC 2.4.2.1). Catalysed by purine-nucleoside phosphorylase: D7D53_03290; purine-nucleoside phosphorylase: deoD.
- dAMP <=> dADP. ATP + dAMP <=> ADP + dADP (R01547, EC 2.7.4.3). Catalysed by adenylate kinase: D7D53_00050.
- Deoxyinosine <=> Hypoxanthine. Deoxyinosine + Orthophosphate <=> Hypoxanthine + 2-Deoxy-D-ribose 1-phosphate (R02748, EC 2.4.2.1). Catalysed by purine-nucleoside phosphorylase: D7D53_03290; purine-nucleoside phosphorylase: deoD.
- AMP <=> Adenine. AMP + Diphosphate <=> Adenine + 5-Phospho-alpha-D-ribose 1-diphosphate (R00190, EC 2.4.2.7). Catalysed by adenine phosphoribosyltransferase: D7D53_01515.
- Adenosine <=> Adenine. Adenosine + Orthophosphate <=> Adenine + alpha-D-Ribose 1-phosphate (R01561, EC 2.4.2.1). Catalysed by purine-nucleoside phosphorylase: D7D53_03290; purine-nucleoside phosphorylase: deoD.
- Xanthine => Xanthosine 5'-phosphate. Xanthosine 5'-phosphate + Diphosphate <=> Xanthine + 5-Phospho-alpha-D-ribose 1-diphosphate (R02142, EC 2.4.2.22, 2.4.2.8). Catalysed by hypoxanthine phosphoribosyltransferase: hpt; xanthine phosphoribosyltransferase: D7D53_06580.
- Xanthosine <=> Xanthine. Xanthosine + Orthophosphate <=> Xanthine + alpha-D-Ribose 1-phosphate (R02297, EC 2.4.2.1). Catalysed by purine-nucleoside phosphorylase: D7D53_03290; purine-nucleoside phosphorylase: deoD.
- P1,P4-Bis(5'-adenosyl)tetraphosphate => ADP. P1,P4-Bis(5'-adenosyl)tetraphosphate + H2O <=> 2 ADP (R00125, EC 3.6.1.41). Catalysed by bis(5'-nucleosyl)-tetraphosphatase (symmetrical): D7D53_00990.
- ATP => dATP. ATP + Formate <=> dATP + CO2 + H2O (R11634, EC 1.1.98.6). Catalysed by ribonucleoside-triphosphate reductase (formate): D7D53_09875.
- GMP => IMP. IMP + Ammonia + NADP+ <=> GMP + NADPH + H+ (R01134, EC 1.7.1.7). Catalysed by GMP reductase: D7D53_03650.
- Guanine => GMP. GMP + Diphosphate <=> Guanine + 5-Phospho-alpha-D-ribose 1-diphosphate (R01229, EC 2.4.2.22, 2.4.2.8). Catalysed by hypoxanthine phosphoribosyltransferase: hpt; xanthine phosphoribosyltransferase: D7D53_06580.
- dGTP => dGMP. dGTP + H2O <=> dGMP + Diphosphate (R01855, EC 3.6.1.-). Catalysed by XTP/dITP diphosphohydrolase: D7D53_07255.
- dGMP <=> dGDP. ATP + dGMP <=> ADP + dGDP (R02090, EC 2.7.4.8). Catalysed by guanylate kinase: D7D53_01020.
- N6-Succino-2-amino-2'-deoxyadenylate => dZMP. N6-Succino-2-amino-2'-deoxyadenylate <=> dZMP + Fumarate (R12851, EC 4.3.2.2). Catalysed by adenylosuccinate lyase: purB.
- dZMP => dZDP. dZMP + ATP <=> dZDP + ADP (R12852, EC 2.7.4.8). Catalysed by guanylate kinase: D7D53_01020.
- dZDP => dZTP. dZDP + ATP <=> dZTP + ADP (R12853, EC 2.7.4.6). Catalysed by nucleoside-diphosphate kinase: D7D53_00185.
- Deoxyguanosine <=> Guanine. Deoxyguanosine + Orthophosphate <=> Guanine + 2-Deoxy-D-ribose 1-phosphate (R01969, EC 2.4.2.1). Catalysed by purine-nucleoside phosphorylase: D7D53_03290; purine-nucleoside phosphorylase: deoD.
- GTP => Guanosine 3'-diphosphate 5'-triphosphate. ATP + GTP <=> AMP + Guanosine 3'-diphosphate 5'-triphosphate (R00429, EC 2.7.6.5). Catalysed by GTP diphosphokinase / guanosine-3',5'-bis(diphosphate) 3'-diphosphatase: D7D53_01210; GTP pyrophosphokinase: D7D53_03855.
- Guanosine 3',5'-bis(diphosphate) <=> GDP. Guanosine 3',5'-bis(diphosphate) + H2O <=> GDP + Diphosphate (R00336, EC 3.1.7.2). Catalysed by GTP diphosphokinase / guanosine-3',5'-bis(diphosphate) 3'-diphosphatase: D7D53_01210.
- GTP => dGTP. GTP + Formate <=> dGTP + CO2 + H2O (R11633, EC 1.1.98.6). Catalysed by ribonucleoside-triphosphate reductase (formate): D7D53_09875.
- IDP <=> ITP. ATP + IDP <=> ADP + ITP (R00722, EC 2.7.4.6). Catalysed by nucleoside-diphosphate kinase: D7D53_00185.
- ITP => IMP. ITP + H2O <=> IMP + Diphosphate (R00720, EC 3.6.1.66). Catalysed by XTP/dITP diphosphohydrolase: D7D53_07255.
- ADP-ribose => D-Ribose 5-phosphate. ADP-ribose + H2O <=> AMP + D-Ribose 5-phosphate (R01054, EC 3.6.1.13, 3.6.1.-). Catalysed by ADP-ribose diphosphatase: D7D53_03010.
- alpha-D-Ribose 1-phosphate <=> D-Ribose 5-phosphate (R01057, EC 5.4.2.2, 5.4.2.7). Catalysed by phosphoglucomutase: D7D53_03910; phosphopentomutase: D7D53_03280.
- XTP => Xanthosine 5'-phosphate. XTP + H2O <=> Xanthosine 5'-phosphate + Diphosphate (R02720, EC 3.6.1.66). Catalysed by XTP/dITP diphosphohydrolase: D7D53_07255.
- dIDP <=> dITP. ATP + dIDP <=> ADP + dITP (R03530, EC 2.7.4.6). Catalysed by nucleoside-diphosphate kinase: D7D53_00185.
- dITP => 2'-Deoxyinosine 5'-phosphate. dITP + H2O <=> 2'-Deoxyinosine 5'-phosphate + Diphosphate (R03531, EC 3.6.1.66). Catalysed by XTP/dITP diphosphohydrolase: D7D53_07255.

[Modules complete in this genome]
- De novo purine biosynthesis, PRPP + glutamine => IMP (M00048)
- Adenine ribonucleotide biosynthesis, IMP => ADP,ATP (M00049)
- Guanine ribonucleotide biosynthesis, IMP => GDP,GTP (M00050)
- Deoxyribonucleotide biosynthesis, ADP/GDP/CDP/UDP => dATP/dGTP/dCTP/dUTP (M00053)
- PRPP biosynthesis, ribose-5P => PRPP (M00005)
